L-serine biosynthesis in Anopheles sinensis

Class: Amino-acid biosynthesis. Proteins placed by automatic annotation (unreviewed entries).

Sub-pathway: L-serine from 3-phospho-D-glycerate
Step 2 of 3: phosphoserine transaminase (EC 2.6.1.52). Genes: ASIC014249 (A0A084W7S2)
  O-phospho-L-serine + 2-oxoglutarate = 3-phosphooxypyruvate + L-glutamate [RHEA:14329]
  4-(phosphooxy)-L-threonine + 2-oxoglutarate = (R)-3-hydroxy-2-oxo-4-phosphooxybutanoate + L-glutamate [RHEA:16573]

Not placed at a step:
Other members. Genes: ASIC015383 (A0A084WB43)
